Bacteriochlorophyll biosynthesis (light-independent) in Methylobacterium oryzae CBMB20

Class: Porphyrin-containing compound metabolism. Proteins placed by automatic annotation (unreviewed entries).

Member: ferredoxin:protochlorophyllide reductase (ATP-dependent) (EC 1.3.7.7). Genes: bchB (MOC_2251, A0A089NQ05), bchN (MOC_2252, A0A089NRJ2), bchL (MOC_2249, A0A089Q608)
  chlorophyllide a + oxidized 2[4Fe-4S]-[ferredoxin] + 2 ADP + 2 phosphate = protochlorophyllide a + reduced 2[4Fe-4S]-[ferredoxin] + 2 ATP + 2 H2O [RHEA:28202]
Member: magnesium-protoporphyrin IX monomethyl ester (oxidative) cyclase (EC 1.14.13.81). Genes: acsF (MOC_2242, A0A089NRI4)
  Mg-protoporphyrin IX 13-monomethyl ester + 3 NADPH + 3 O2 + 2 H(+) = 3,8-divinyl protochlorophyllide a + 3 NADP(+) + 5 H2O [RHEA:33235]
